One subsystem of AGORA2 Prevotella loescheii DSM 19665, a genome-scale metabolic model of Prevotella loescheii DSM 19665, version 2.01: 4 reactions and 2 genes.
Reactions are grouped by the subsystem they have in other AGORA2 strains.

reaction | equation | compartment | EC | gene rule | PMID
Lysine biosynthesis AAA pathway 2/AcetylCoA to Lysine | N2-Acetyl-L-aminoadipyl-delta-phosphate + Nicotinamide adenine dinucleotide phosphate - reduced -> N2-Acetyl-L-aminoadipate semialdehyde + Nicotinamide adenine dinucleotide phosphate + hydrogenphosphate | cytoplasm | - | g.29664.CDS.232 | -
diaminopimelate decarboxylase | meso-2,6-Diaminoheptanedioate + proton -> Carbon dioxide + L-lysine | cytoplasm | 4.1.1.20 | g.29664.CDS.2158 | -
Dihydrodipicolinate reductase (NADPH), reversible | 2,3-Dihydrodipicolinate + proton + Nicotinamide adenine dinucleotide phosphate - reduced <-> Nicotinamide adenine dinucleotide phosphate + 2,3,4,5-Tetrahydrodipicolinate | cytoplasm | 1.3.1.26 | - | -
L-2-Amino-6-oxopimelate conversion to 2,3,4,5-Tetrahydrodipicolinate (spontaneous) | L-2-Amino-6-oxopimelate -> Water + proton + 2,3,4,5-Tetrahydrodipicolinate | cytoplasm | - | - | -

Subsystem: Lysine metabolism